Non-homologous end-joining - Nothoprocta perdicaria (Chilean tinamou)
KEGG pathway npd03450
Organism: Nothoprocta perdicaria (Chilean tinamou) (Eukaryotes > Animals > Birds > Palaeognathae)
The steps and any description are KEGG's general ones. This genome's genes are matched to them by orthology.
Class: Genetic Information Processing > Replication and repair

## Genes
* DNTT (112957371): DNA nucleotidylexotransferase isoform X1 [K00977; EC 2.7.7.31]
* POLL (112957079): DNA polymerase lambda [K03512; EC 2.7.7.7, 4.2.99.-]
* FEN1 (112952714): flap endonuclease 1 [K04799; EC 3.1.-.-]
* PRKDC (112947422): DNA-dependent protein kinase catalytic subunit [K06642; EC 2.7.11.1]
* LIG4 (112943420): DNA ligase 4 [K10777; EC 6.5.1.1]
* MRE11 (112959001): double-strand break repair protein MRE11 [K10865]
* RAD50 (112952996): DNA repair protein RAD50 isoform X1 [K10866; EC 3.6.-.-]
* XRCC6 (112946433): ATP-dependent DNA helicase 2 subunit 1 [K10884]
* XRCC5 (112959659): ATP-dependent DNA helicase 2 subunit 2 [K10885]
* XRCC4 (112946805): DNA-repair protein XRCC4 [K10886]
* DCLRE1C (112942365): DNA cross-link repair 1C protein [K10887; EC 3.1.-.-]
* NHEJ1 (112945768): non-homologous end-joining factor 1 [K10980]
